Nicotinate and nicotinamide metabolism - Gadus morhua (Atlantic cod)
KEGG pathway gmh00760
Organism: Gadus morhua (Atlantic cod) (Eukaryotes > Animals > Fishes > other Teleostei)
Genes are placed on KEGG's reference pathway by orthology. The organism may not use every step.
Class: Metabolism > Metabolism of cofactors and vitamins

[NAD biosynthesis, aspartate => quinolinate => NAD (module M00115, partly present)]
1. L-Aspartate => Iminoaspartate. L-Aspartate + NAD+ <=> Iminoaspartate + NADH + H+ (R07410, EC 1.4.1.21). Catalysed by aspartate dehydrogenase: aspdh (115561665). Alternatively: L-Aspartate + NADP+ <=> Iminoaspartate + NADPH + H+ (R07407, EC 1.4.1.21). Catalysed by aspartate dehydrogenase: aspdh.
2. Iminoaspartate => Quinolinate. Reaction R04292. No gene is listed for this step.
3. Quinolinate => Nicotinate D-ribonucleotide. Nicotinate D-ribonucleotide + Diphosphate + CO2 <=> Quinolinate + 5-Phospho-alpha-D-ribose 1-diphosphate (R03348, EC 2.4.2.19). Catalysed by nicotinate-nucleotide pyrophosphorylase (carboxylating): qprt (115540440).
4. Nicotinate D-ribonucleotide <=> Deamino-NAD+. ATP + Nicotinate D-ribonucleotide <=> Diphosphate + Deamino-NAD+ (R03005, EC 2.7.7.1, 2.7.7.18). Catalysed by nicotinamide mononucleotide adenylyltransferase: nmnat1 (115542081), nmnat2 (115549382).
5. Deamino-NAD+ => NAD+. ATP + Deamino-NAD+ + L-Glutamine + H2O <=> AMP + Diphosphate + NAD+ + L-Glutamate (R00257, EC 6.3.5.1). Catalysed by NAD+ synthase (glutamine-hydrolysing): nadsyn1 (115558899).

[Further reactions]
* Nicotinate D-ribonucleotide <=> Nicotinate. Nicotinate D-ribonucleotide + Diphosphate + ADP + Orthophosphate <=> Nicotinate + 5-Phospho-alpha-D-ribose 1-diphosphate + ATP + H2O + H+ (R01724, EC 6.3.4.21). Catalysed by nicotinate phosphoribosyltransferase: naprt (115556353).
* Nicotinate D-ribonucleotide => Nicotinate D-ribonucleoside. Nicotinate D-ribonucleotide + H2O <=> Nicotinate D-ribonucleoside + Orthophosphate (R03346, EC 3.1.3.5). Catalysed by 5'-nucleotidase: 115533947, 115550496.
* Nicotinate D-ribonucleoside <=> Nicotinate. Nicotinate D-ribonucleoside + Orthophosphate <=> Nicotinate + alpha-D-Ribose 1-phosphate + H+ (R02295, EC 2.4.2.1). Catalysed by purine-nucleoside phosphorylase: pnp4a (115557518).
* Deamino-NAD+ => Nicotinate D-ribonucleotide. Deamino-NAD+ + H2O <=> AMP + Nicotinate D-ribonucleotide (R03004, EC 3.6.1.22). Catalysed by NAD+ diphosphatase: nudt13 (115531077), nudt12 (115548538).
* NAD+ => Nicotinamide. NAD+ + H2O <=> Nicotinamide + ADP-ribose (R00102, EC 3.2.2.6). Catalysed by ADP-ribosyl cyclase 1: 115537077, 115537078; NAD(+) hydrolase SARM1: sarm1 (115561300).
* Nicotinamide => 1-Methylnicotinamide. S-Adenosyl-L-methionine + Nicotinamide + H+ <=> S-Adenosyl-L-homocysteine + 1-Methylnicotinamide (R01269, EC 2.1.1.1). Catalysed by nicotinamide N-methyltransferase: zgc:64002 (115548011).
* 1-Methylnicotinamide => N1-Methyl-4-pyridone-5-carboxamide. 1-Methylnicotinamide + Oxygen + H2O <=> N1-Methyl-4-pyridone-5-carboxamide + Hydrogen peroxide + H+ (R04085, EC 1.2.3.1). Catalysed by aldehyde oxidase: aox6 (115542968).
* 1-Methylnicotinamide => N1-Methyl-2-pyridone-5-carboxamide. 1-Methylnicotinamide + Oxygen + H2O <=> N1-Methyl-2-pyridone-5-carboxamide + Hydrogen peroxide + H+ (R08408, EC 1.2.3.1). Catalysed by aldehyde oxidase: aox6.
* NAD+ => Nicotinamide D-ribonucleotide. NAD+ + H2O <=> AMP + Nicotinamide D-ribonucleotide (R00103, EC 3.6.1.22). Catalysed by NAD+ diphosphatase: nudt13, nudt12.
* Nicotinamide D-ribonucleotide <=> NAD+. ATP + Nicotinamide D-ribonucleotide <=> Diphosphate + NAD+ (R00137, EC 2.7.7.1, 2.7.7.18). Catalysed by nicotinamide mononucleotide adenylyltransferase: nmnat1, nmnat2.
* NAD+ => NADP+. ATP + NAD+ <=> ADP + NADP+ (R00104, EC 2.7.1.23). Catalysed by NAD+ kinase: nadk2 (115541585), nadka (115543748), nadkb (115548516).
* NADP+ => Nicotinamide. NADP+ + Nicotinate <=> Nicotinamide + Nicotinic acid adenine dinucleotide phosphate (R00119, EC 2.4.99.20). Catalysed by ADP-ribosyl cyclase 1: 115537077, 115537078.
* NAD+ => Nicotinamide. NAD+ + Histone N6-acetyl-L-lysine + H2O <=> Nicotinamide + Histone-L-lysine + O-Acetyl-ADP-ribose + H+ (R10633, EC 2.3.1.286). Catalysed by NAD-dependent protein deacetylase sirtuin 1: sirt1 (115560111); NAD-dependent protein deacetylase sirtuin 2: sirt2 (115561108); NAD-dependent protein deacetylase sirtuin 3: si:dkey-103i16.6 (115550649), sirt3 (115558198); NAD-dependent protein deacetylase/lipoamidase sirtuin 4: sirt4 (115546673); NAD-dependent protein deacetylase sirtuin 5: sirt5 (115555931); NAD-dependent protein deacetylase sirtuin 6: sirt6 (115549450); NAD-dependent protein deacetylase sirtuin 7: sirt7 (115540316).
* NAD+ => Nicotinamide. NAD+ + Protein N6-acetyl-L-lysine + H2O <=> Nicotinamide + Protein lysine + O-Acetyl-ADP-ribose + H+ (R10634, EC 2.3.1.286). Catalysed by NAD-dependent protein deacetylase sirtuin 1: sirt1; NAD-dependent protein deacetylase sirtuin 2: sirt2; NAD-dependent protein deacetylase sirtuin 3: si:dkey-103i16.6, sirt3; NAD-dependent protein deacetylase/lipoamidase sirtuin 4: sirt4; NAD-dependent protein deacetylase sirtuin 5: sirt5; NAD-dependent protein deacetylase sirtuin 6: sirt6; NAD-dependent protein deacetylase sirtuin 7: sirt7.
* Nicotinamide D-ribonucleotide <=> Nicotinamide. Nicotinamide D-ribonucleotide + Diphosphate <=> Nicotinamide + 5-Phospho-alpha-D-ribose 1-diphosphate (R01271, EC 2.4.2.12). Catalysed by nicotinamide phosphoribosyltransferase: nampt1 (115531891), nampt2 (115557112).
* Nicotinamide D-ribonucleotide => Nicotinamide-beta-riboside. Nicotinamide D-ribonucleotide + H2O <=> Nicotinamide-beta-riboside + Orthophosphate (R02323, EC 3.1.3.5). Catalysed by 5'-nucleotidase: 115533947, 115550496.
* Nicotinamide-beta-riboside <=> Nicotinamide. Nicotinamide-beta-riboside + Orthophosphate <=> Nicotinamide + alpha-D-Ribose 1-phosphate (R02294, EC 2.4.2.1). Catalysed by purine-nucleoside phosphorylase: pnp4a.
